RNA processing > RNA 5'-end capping > CBP80-CBP20 mRNA Cap-Binding complex (CBC) > component CBP80
Brassica rapa, MapMan bin assignment (PLAZA 5.0)

Identifier: 16.1.3.1
Parent bin: RNA processing > RNA 5'-end capping > CBP80-CBP20 mRNA Cap-Binding complex (CBC)

Genes assigned to this bin (1):
- BraA03t13632Z
